Folate biosynthesis - Persicimonas caeni
KEGG pathway pcay00790
Organism: Persicimonas caeni (Prokaryotes > Bacteria > Deltaproteobacteria > Persicimonas)
The steps and any description are KEGG's general ones. This genome's genes are matched to them by orthology.
Class: Metabolism > Metabolism of cofactors and vitamins

Tetrahydrofolate biosynthesis, GTP => THF (module M00126, complete in this genome):
1) GTP => Formamidopyrimidine nucleoside triphosphate. GTP + H2O <=> Formamidopyrimidine nucleoside triphosphate (R00428, EC 3.5.4.16). Catalysed by GTP cyclohydrolase IA: FRD00_28940.
2) Formamidopyrimidine nucleoside triphosphate => 2,5-Diaminopyrimidine nucleoside triphosphate. Formamidopyrimidine nucleoside triphosphate + H2O <=> 2,5-Diaminopyrimidine nucleoside triphosphate + Formate (R05046, EC 3.5.4.16). Catalysed by GTP cyclohydrolase IA: FRD00_28940.
3) 2,5-Diaminopyrimidine nucleoside triphosphate <=> 2,5-Diamino-6-(5'-triphosphoryl-3',4'-trihydroxy-2'-oxopentyl)-amino-4-oxopyrimidine (R05048, EC 3.5.4.16). Catalysed by GTP cyclohydrolase IA: FRD00_28940.
4) 2,5-Diamino-6-(5'-triphosphoryl-3',4'-trihydroxy-2'-oxopentyl)-amino-4-oxopyrimidine => 7,8-Dihydroneopterin 3'-triphosphate. 7,8-Dihydroneopterin 3'-triphosphate + H2O <=> 2,5-Diamino-6-(5'-triphosphoryl-3',4'-trihydroxy-2'-oxopentyl)-amino-4-oxopyrimidine (R04639, EC 3.5.4.16). Catalysed by GTP cyclohydrolase IA: FRD00_28940.
5) 7,8-Dihydroneopterin 3'-triphosphate => Dihydroneopterin phosphate. Reaction R04638. No gene is listed for this step.
6) Dihydroneopterin phosphate => 7,8-Dihydroneopterin. Reaction R04621. No gene is listed for this step.
* Alternative to steps 5-6: 7,8-Dihydroneopterin 3'-triphosphate => 7,8-Dihydroneopterin. 7,8-Dihydroneopterin 3'-triphosphate + 3 H2O <=> 7,8-Dihydroneopterin + 3 Orthophosphate (R04620, EC 3.1.3.1). Catalysed by alkaline phosphatase: FRD00_18530; alkaline phosphatase D: FRD00_19450.
7) 7,8-Dihydroneopterin => 6-(Hydroxymethyl)-7,8-dihydropterin. 7,8-Dihydroneopterin <=> Glycolaldehyde + 6-(Hydroxymethyl)-7,8-dihydropterin (R03504, EC 4.1.2.25). Catalysed by 7,8-dihydroneopterin aldolase/epimerase/oxygenase: folB (FRD00_09665).
8) 6-(Hydroxymethyl)-7,8-dihydropterin => 6-Hydroxymethyl-7,8-dihydropterin diphosphate. ATP + 6-(Hydroxymethyl)-7,8-dihydropterin <=> AMP + 6-Hydroxymethyl-7,8-dihydropterin diphosphate (R03503, EC 2.7.6.3). Catalysed by 2-amino-4-hydroxy-6-hydroxymethyldihydropteridine diphosphokinase: folK (FRD00_19025).
9) From the product of step 7: 6-(Hydroxymethyl)-7,8-dihydropterin => Dihydropteroate. 6-(Hydroxymethyl)-7,8-dihydropterin + 4-Aminobenzoate <=> Dihydropteroate + H2O (R03066, EC 2.5.1.15). Catalysed by dihydropteroate synthase: folP (FRD00_03455).
10) From the product of step 8: 6-Hydroxymethyl-7,8-dihydropterin diphosphate => Dihydropteroate. 6-Hydroxymethyl-7,8-dihydropterin diphosphate + 4-Aminobenzoate <=> Diphosphate + Dihydropteroate (R03067, EC 2.5.1.15). Catalysed by dihydropteroate synthase: folP.
11) Dihydropteroate => Dihydrofolate. ATP + Dihydropteroate + L-Glutamate <=> ADP + Orthophosphate + Dihydrofolate (R02237, EC 6.3.2.12, 6.3.2.17). Catalysed by dihydrofolate synthase / folylpolyglutamate synthase: FRD00_28370.
12) Dihydrofolate <=> Tetrahydrofolate. Tetrahydrofolate + NAD+ <=> Dihydrofolate + NADH + H+ (R00936, EC 1.5.1.3). Catalysed by dihydrofolate reductase: FRD00_06300. Alternatively: Tetrahydrofolate + NADP+ <=> Dihydrofolate + NADPH + H+ (R00939, EC 1.5.1.3). Catalysed by dihydrofolate reductase: FRD00_06300.

Molybdenum cofactor biosynthesis, GTP => molybdenum cofactor (module M00880, complete in this genome):
1) GTP => (8S)-3',8-Cyclo-7,8-dihydroguanosine 5'-triphosphate. GTP + S-Adenosyl-L-methionine + Reduced acceptor <=> (8S)-3',8-Cyclo-7,8-dihydroguanosine 5'-triphosphate + 5'-Deoxyadenosine + L-Methionine + Acceptor (R09394, EC 4.1.99.22). Catalysed by GTP 3',8-cyclase: FRD00_05215, moaA (FRD00_21360).
2) (8S)-3',8-Cyclo-7,8-dihydroguanosine 5'-triphosphate => Precursor Z. (8S)-3',8-Cyclo-7,8-dihydroguanosine 5'-triphosphate + H2O <=> Precursor Z + Diphosphate (R11372, EC 4.6.1.17). Catalysed by cyclic pyranopterin monophosphate synthase: moaC (FRD00_00330).
3) Precursor Z => Molybdopterin. Precursor Z + 2 Thiocarboxy-[sulfur-carrier protein] <=> Molybdopterin + 2 Sulfur-carrier protein (R09395, EC 2.8.1.12). Catalysed by MoaE-MoaD fusion protein: moaD (FRD00_03260).
4) Molybdopterin => Adenylated molybdopterin. ATP + Molybdopterin <=> Diphosphate + Adenylated molybdopterin (R09726, EC 2.7.7.75). Catalysed by molybdopterin adenylyltransferase: FRD00_12835.
5) Adenylated molybdopterin => Molybdoenzyme molybdenum cofactor. Adenylated molybdopterin + Molybdate <=> Molybdoenzyme molybdenum cofactor + AMP + H2O (R09735, EC 2.10.1.1). Catalysed by molybdopterin molybdotransferase: FRD00_04130, FRD00_05360.

PreQ1 biosynthesis, GTP => 7-Aminomethyl-7-deazaguanine (module M00988, partly present):
1) GTP => Formamidopyrimidine nucleoside triphosphate. Reaction R00428 (FRD00_28940), as in step 1 of module M00126.
2) Formamidopyrimidine nucleoside triphosphate => 2,5-Diaminopyrimidine nucleoside triphosphate. Reaction R05046 (FRD00_28940), as in step 2 of module M00126.
3) 2,5-Diaminopyrimidine nucleoside triphosphate => 2,5-Diamino-6-(5'-triphosphoryl-3',4'-trihydroxy-2'-oxopentyl)-amino-4-oxopyrimidine. Reaction R05048 (FRD00_28940), as in step 3 of module M00126.
4) 2,5-Diamino-6-(5'-triphosphoryl-3',4'-trihydroxy-2'-oxopentyl)-amino-4-oxopyrimidine => 7,8-Dihydroneopterin 3'-triphosphate. Reaction R04639 (FRD00_28940), as in step 4 of module M00126.
5) 7,8-Dihydroneopterin 3'-triphosphate => 6-Carboxy-5,6,7,8-tetrahydropterin. 7,8-Dihydroneopterin 3'-triphosphate + H2O <=> 6-Carboxy-5,6,7,8-tetrahydropterin + Acetaldehyde + Triphosphate (R09959, EC 4.1.2.50). Catalysed by 6-pyruvoyltetrahydropterin/6-carboxytetrahydropterin synthase: queD (FRD00_22305).
6) 6-Carboxy-5,6,7,8-tetrahydropterin => 7-Carboxy-7-carbaguanine. 6-Carboxy-5,6,7,8-tetrahydropterin <=> 7-Carboxy-7-carbaguanine + Ammonia (R10002, EC 4.3.99.3). Catalysed by 7-carboxy-7-deazaguanine synthase: FRD00_14230.
7) 7-Carboxy-7-carbaguanine => 7-Cyano-7-carbaguanine. Reaction R09978. No gene is listed for this step.
8) 7-Cyano-7-carbaguanine => 7-Aminomethyl-7-carbaguanine. Reaction R07605. No gene is listed for this step.

Further reactions:
* GTP => 2,5-Diamino-6-(5-phospho-D-ribosylamino)pyrimidin-4(3H)-one. GTP + 4 H2O <=> Formate + 2,5-Diamino-6-(5-phospho-D-ribosylamino)pyrimidin-4(3H)-one + 2 Orthophosphate (R00425, EC 3.5.4.25). Catalysed by GTP cyclohydrolase II: ribA (FRD00_08325); 3,4-dihydroxy 2-butanone 4-phosphate synthase / GTP cyclohydrolase II: ribA (FRD00_08325), ribB (FRD00_24395).
* 7,8-Dihydroneopterin 3'-triphosphate => 6-Pyruvoyltetrahydropterin. 7,8-Dihydroneopterin 3'-triphosphate <=> 6-Pyruvoyltetrahydropterin + Triphosphate (R04286, EC 4.2.3.12). Catalysed by 6-pyruvoyltetrahydropterin/6-carboxytetrahydropterin synthase: queD.
* 7,8-Dihydroneopterin => 7,8-Dihydroxanthopterin. 7,8-Dihydroneopterin + Oxygen <=> 7,8-Dihydroxanthopterin + Formate + Glycolaldehyde (R11037, EC 1.13.11.81). Catalysed by 7,8-dihydroneopterin aldolase/epimerase/oxygenase: folB.
* 7,8-Dihydroneopterin <=> 7,8-Dihydromonapterin (R11073, EC 5.1.99.8). Catalysed by 7,8-dihydroneopterin aldolase/epimerase/oxygenase: folB.
* Dihydrofolate <=> Folate. Dihydrofolate + NAD+ <=> Folate + NADH + H+ (R02235, EC 1.5.1.3). Catalysed by dihydrofolate reductase: FRD00_06300.
* Folate => Tetrahydrofolate. Tetrahydrofolate + 2 NAD+ <=> Folate + 2 NADH + 2 H+ (R00937, EC 1.5.1.3). Catalysed by dihydrofolate reductase: FRD00_06300.
* Tetrahydrofolate <=> THF-L-glutamate. ATP + Tetrahydrofolate + L-Glutamate <=> ADP + Orthophosphate + THF-L-glutamate (R00942, EC 6.3.2.17). Catalysed by dihydrofolate synthase / folylpolyglutamate synthase: FRD00_28370.
* Folate => Tetrahydrofolate. Tetrahydrofolate + 2 NADP+ <=> Folate + 2 NADPH + 2 H+ (R00940, EC 1.5.1.3). Catalysed by dihydrofolate reductase: FRD00_06300.
* Dihydrofolate <=> Folate. Dihydrofolate + NADP+ <=> Folate + NADPH + H+ (R02236, EC 1.5.1.3). Catalysed by dihydrofolate reductase: FRD00_06300.
* 6-Pyruvoyltetrahydropterin => 6-Lactoyl-5,6,7,8-tetrahydropterin. 6-Lactoyl-5,6,7,8-tetrahydropterin + NADP+ <=> 6-Pyruvoyltetrahydropterin + NADPH + H+ (R04285, EC 1.1.1.184). Catalysed by carbonyl reductase 1: FRD00_05770.
* Tetrahydrobiopterin => 4a-Hydroxytetrahydrobiopterin. L-Phenylalanine + Tetrahydrobiopterin + Oxygen <=> L-Tyrosine + 4a-Hydroxytetrahydrobiopterin (R07211, EC 1.14.16.1). Catalysed by phenylalanine-4-hydroxylase: FRD00_16920.
* 4a-Hydroxytetrahydrobiopterin => Dihydrobiopterin. 4a-Hydroxytetrahydrobiopterin <=> Dihydrobiopterin + H2O (R04734, EC 4.2.1.96). Catalysed by 4a-hydroxytetrahydrobiopterin dehydratase: FRD00_24325.
* 7,8-Dihydrobiopterin => Tetrahydrobiopterin. Tetrahydrobiopterin + NADP+ <=> 7,8-Dihydrobiopterin + NADPH + H+ (R11765, EC 1.5.1.3). Catalysed by dihydrofolate reductase: FRD00_06300.
* Sepiapterin => 7,8-Dihydrobiopterin. 7,8-Dihydrobiopterin + NADP+ <=> Sepiapterin + NADPH + H+ (R02975, EC 1.1.1.184). Catalysed by carbonyl reductase 1: FRD00_05770.
* Molybdoenzyme molybdenum cofactor => Guanylyl molybdenum cofactor. Molybdoenzyme molybdenum cofactor + GTP <=> Guanylyl molybdenum cofactor + Diphosphate (R11581, EC 2.7.7.77). Catalysed by molybdenum cofactor guanylyltransferase: FRD00_05410.
* Molybdoenzyme molybdenum cofactor => Cytidylyl molybdenum cofactor. Molybdoenzyme molybdenum cofactor + CTP <=> Cytidylyl molybdenum cofactor + Diphosphate (R11582, EC 2.7.7.76). Catalysed by molybdenum cofactor cytidylyltransferase: FRD00_01070.
* Chorismate => 4-Amino-4-deoxychorismate. Chorismate + L-Glutamine <=> 4-Amino-4-deoxychorismate + L-Glutamate (R01716, EC 2.6.1.85). Catalysed by para-aminobenzoate synthetase component II: FRD00_28695; para-aminobenzoate synthetase component I: FRD00_28705.
* THF-polyglutamate <=> THF-polyglutamate. ATP + THF-polyglutamate(n) + L-Glutamate <=> ADP + Orthophosphate + THF-polyglutamate(n+1) (R04241, EC 6.3.2.17). Catalysed by dihydrofolate synthase / folylpolyglutamate synthase: FRD00_28370.

Modules complete in this genome:
* Tetrahydrofolate biosynthesis, GTP => THF (M00126)
* Molybdenum cofactor biosynthesis, GTP => molybdenum cofactor (M00880)
